Pathway: One carbon pool by folate - Aurantiacibacter atlanticus
KEGG pathway ery00670
Organism: Aurantiacibacter atlanticus (Prokaryotes > Bacteria > Alphaproteobacteria > Aurantiacibacter)
The steps and any description are KEGG's general ones. This genome's genes are matched to them by orthology.
Class: Metabolism > Metabolism of cofactors and vitamins

[C1-unit interconversion, prokaryotes (module M00140, partly present)]
(1) Tetrahydrofolate <=> 5,10-Methylenetetrahydrofolate. 5,10-Methylenetetrahydrofolate + Glycine + H2O <=> Tetrahydrofolate + L-Serine (R00945, EC 2.1.2.1). Catalysed by glycine hydroxymethyltransferase: CP97_10430.
(2) 5,10-Methylenetetrahydrofolate <=> 5,10-Methenyltetrahydrofolate. 5,10-Methylenetetrahydrofolate + NADP+ <=> 5,10-Methenyltetrahydrofolate + NADPH (R01220, EC 1.5.1.5). Catalysed by methylenetetrahydrofolate dehydrogenase (NADP+) / methenyltetrahydrofolate cyclohydrolase: CP97_14837.
(3) 5,10-Methenyltetrahydrofolate <=> 10-Formyltetrahydrofolate. 5,10-Methenyltetrahydrofolate + H2O <=> 10-Formyltetrahydrofolate + H+ (R01655, EC 3.5.4.9). Catalysed by methylenetetrahydrofolate dehydrogenase (NADP+) / methenyltetrahydrofolate cyclohydrolase: CP97_14837.
(4) 10-Formyltetrahydrofolate <=> Tetrahydrofolate. Reaction R00943. No gene is listed for this step.

[Further reactions]
- 5-Methyltetrahydrofolate <=> Tetrahydrofolate. 5-Methyltetrahydrofolate + L-Homocysteine <=> Tetrahydrofolate + L-Methionine (R00946, EC 2.1.1.13). Catalysed by 5-methyltetrahydrofolate--homocysteine methyltransferase: CP97_10815, CP97_10820.
- Tetrahydrofolate <=> 5,10-Methylenetetrahydrofolate. [Protein]-S8-aminomethyldihydrolipoyllysine + Tetrahydrofolate <=> Dihydrolipoylprotein + 5,10-Methylenetetrahydrofolate + Ammonia (R04125, EC 2.1.2.10). Catalysed by glycine cleavage system T protein (aminomethyltransferase): CP97_13610.
- 5,10-Methylenetetrahydrofolate <=> Dihydrofolate. dUMP + 5,10-Methylenetetrahydrofolate <=> Dihydrofolate + dTMP (R02101, EC 2.1.1.45). Catalysed by thymidylate synthase: CP97_08180.
- Dihydrofolate <=> Tetrahydrofolate. Tetrahydrofolate + NAD+ <=> Dihydrofolate + NADH + H+ (R00936, EC 1.5.1.3). Catalysed by dihydrofolate reductase: CP97_02500.
- Dihydrofolate <=> Tetrahydrofolate. Tetrahydrofolate + NADP+ <=> Dihydrofolate + NADPH + H+ (R00939, EC 1.5.1.3). Catalysed by dihydrofolate reductase: CP97_02500.
- 5,10-Methylenetetrahydrofolate => 5-Methyltetrahydrofolate. 5-Methyltetrahydrofolate + NAD+ <=> 5,10-Methylenetetrahydrofolate + NADH + H+ (R07168, EC 1.5.1.54). Catalysed by methylenetetrahydrofolate reductase (NADH): CP97_10810.
- 5,10-Methenyltetrahydrofolate => Folinic acid. Folinic acid <=> 5,10-Methenyltetrahydrofolate + H2O (R02300, EC 2.1.2.10). Catalysed by glycine cleavage system T protein (aminomethyltransferase): CP97_13610.
- Folinic acid => 5,10-Methenyltetrahydrofolate. ATP + Folinic acid + H+ <=> ADP + Orthophosphate + 5,10-Methenyltetrahydrofolate (R02301, EC 6.3.3.2). Catalysed by 5-formyltetrahydrofolate cyclo-ligase: CP97_08210.
- 5,10-Methenyltetrahydrofolate => Tetrahydrofolate. 5'-Phosphoribosylglycinamide + 5,10-Methenyltetrahydrofolate + H2O <=> 5'-Phosphoribosyl-N-formylglycinamide + Tetrahydrofolate (R04326, EC 2.1.2.2). Catalysed by phosphoribosylglycinamide formyltransferase 1: CP97_11410.
- 10-Formyltetrahydrofolate => Tetrahydrofolate. 10-Formyltetrahydrofolate + H2O <=> Formate + Tetrahydrofolate (R00944, EC 3.5.1.10). Catalysed by formyltetrahydrofolate deformylase: CP97_04450.
- 10-Formyltetrahydrofolate => Tetrahydrofolate. L-Methionyl-tRNA + 10-Formyltetrahydrofolate <=> Tetrahydrofolate + N-Formylmethionyl-tRNA (R03940, EC 2.1.2.9). Catalysed by methionyl-tRNA formyltransferase: CP97_06045, CP97_11170.
- 10-Formyltetrahydrofolate <=> Tetrahydrofolate. 10-Formyltetrahydrofolate + 5'-Phosphoribosylglycinamide <=> Tetrahydrofolate + 5'-Phosphoribosyl-N-formylglycinamide (R04325, EC 2.1.2.2). Catalysed by phosphoribosylglycinamide formyltransferase 1: CP97_11410.
- 10-Formyltetrahydrofolate <=> Tetrahydrofolate. 10-Formyltetrahydrofolate + 1-(5'-Phosphoribosyl)-5-amino-4-imidazolecarboxamide <=> Tetrahydrofolate + 1-(5'-Phosphoribosyl)-5-formamido-4-imidazolecarboxamide (R04560, EC 2.1.2.3). Catalysed by phosphoribosylaminoimidazolecarboxamide formyltransferase / IMP cyclohydrolase: CP97_01665.
- Folate => Tetrahydrofolate. Tetrahydrofolate + 2 NAD+ <=> Folate + 2 NADH + 2 H+ (R00937, EC 1.5.1.3). Catalysed by dihydrofolate reductase: CP97_02500.
- Folate => Tetrahydrofolate. Tetrahydrofolate + 2 NADP+ <=> Folate + 2 NADPH + 2 H+ (R00940, EC 1.5.1.3). Catalysed by dihydrofolate reductase: CP97_02500.
- Folate <=> Dihydrofolate. Dihydrofolate + NAD+ <=> Folate + NADH + H+ (R02235, EC 1.5.1.3). Catalysed by dihydrofolate reductase: CP97_02500.
- Folate <=> Dihydrofolate. Dihydrofolate + NADP+ <=> Folate + NADPH + H+ (R02236, EC 1.5.1.3). Catalysed by dihydrofolate reductase: CP97_02500.

[Modules complete in this genome]
- Glycine cleavage system (M00621)
